A KEGG organism pathway
Organism: Methanococcus voltae (Prokaryotes > Archaea > Methanobacteriota > Methanococcus)
Derived from the reference map by orthology, which does not show that the pathway is active here.

Reactions
- Pyruvate => (R)-2-Methylmalate. Acetyl-CoA + Pyruvate + H2O <=> (R)-2-Methylmalate + CoA (R07399, EC 2.3.3.21). Catalysed by (R)-citramalate synthase: Mvol_0864.
- Pyruvate => (S)-2-Acetolactate. (S)-2-Acetolactate + CO2 <=> 2 Pyruvate (R00226, EC 2.2.1.6). Catalysed by acetolactate synthase I/II/III large subunit: Mvol_0273, Mvol_1225; acetolactate synthase I/III small subunit: Mvol_0274.
- Itaconate <=> Itaconyl-CoA. ATP + Itaconate + CoA <=> ADP + Orthophosphate + Itaconyl-CoA (R02404, EC 6.2.1.5). Catalysed by succinyl-CoA synthetase alpha subunit: Mvol_0421; succinyl-CoA synthetase beta subunit: Mvol_0930.

The pathway described above: C5-Branched dibasic acid metabolism - Methanococcus voltae
KEGG pathway mvo00660
Class: Metabolism > Carbohydrate metabolism
